methylcitrate cycle

Organism: Solanum tuberosum
Source: PotatoCyc_SGN Gramene table (computationally predicted pathway/genome database)

Steps:
1. coenzyme A + propanoate + ATP => propanoyl-CoA + diphosphate + AMP (EC 6.2.1.17; PROPIONATE--COA-LIGASE-RXN)
   enzyme: ACETYL-COA SYNTHETASE, encoded by SGNU272340, SGNU293331, SGNU297338, SGNU276572, SGNU291833, SGNU282339, SGNU274210
2. propanoyl-CoA + H2O + oxaloacetate => (2S,3S)-2-methylcitrate + coenzyme A + H+ (EC 2.3.3.5; 2-METHYLCITRATE-SYNTHASE-RXN)
   no enzyme is linked to this step in the database
3. (2S,3S)-2-methylcitrate => (Z)-2-methylaconitate + H2O (EC 4.2.1.79; 2-METHYLCITRATE-DEHYDRATASE-RXN)
   no enzyme is linked to this step in the database
4. (Z)-2-methylaconitate + H2O => (2R,3S)-2-methylisocitrate (EC 4.2.1.99; 4.2.1.99-RXN)
   no enzyme is linked to this step in the database
5. (2R,3S)-2-methylisocitrate => succinate + pyruvate (EC 4.1.3.30; METHYLISOCITRATE-LYASE-RXN)
   no enzyme is linked to this step in the database

Genes (7): SGNU272340, SGNU293331, SGNU297338, SGNU276572, SGNU291833, SGNU282339, SGNU274210

Identifier: PWY0-42
Pathway class: 2-Methylcitrate Cycle
Evidence in the reference record: experimental

Summary (from the reference record of this pathway):
Propionate can have broad negative effects on the bacterial cell functions, including cytosol acidification, dissipation of the proton motive force, disruption of CoA homeostasis, and, in some cases, inhibition of the key TCA enzymes aconitase and citrate synthase due to formation of (2S,3S)-2-methylcitrate. For these reasons propionate is sometimes used as a preservative in foods. However, some bacteria are able to degrade propionate, and even use it the sole carbon source. Out of all the propionate degradation pathways, the 2-methylcitric acid cycle is the most widely destributed. In this pathway, the Cα methylene group of propionate is oxidized to a keto group yielding pyruvate, a common precursor for biosynthesis and energy production.

The pathway, which was discovered in fungi [Tabuchi74] was best characterized in Salmonella enterica enterica serovar Typhimurium [PMID 10482501, 11294638]. In that organism the pathway begins with the activation of propanoate to propanoyl-CoA by propionate-CoA ligase, followed by the synthesis of (2S,3S)-2-methylcitrate from propanoyl-CoA and oxaloacetate, catalyzed by 2-methylcitrate synthase. (2S,3S)-2-methylcitrate is then dehydrated to cis-2-methylaconitate by 2-methylcitrate dehydratase, followed by rehydration to (2R,3S)-2-methylisocitrate (catalyzed by aconitate hydratase 1 and aconitate hydratase 2) and cleavage of the later into pyruvate and succinate, performed by 2-methylisocitrate lyase. As mentioned above, pyruvate is a common precursor for biosynthesis and energy production.

Biochemical experiments have shown that Escherichia coli oxidizes propionate via the methylcitrate cycle [PMID 12473114, 10348870, 9325432]. This pathway has been studied in vitro [PMID 12473114]. Acs appears to be more likely than PrpE to catalyze the first step in the propionate metabolism pathway [PMID 12473114]. The prpD gene encodes 2-methylcitrate dehydratase activity [PMID 11782506] and also encodes the minor aconitase activity, aconitase C [PMID 11782506], which constitutes 5% or less of cellular activity and is observed in an acnA acnB double mutant [PMID 9202458].

Even though the pathway is depicted as linear in MetaCyc, it is considered a cycle since oxaloacetate can be regenerated from succinate via enzymes of the TCA cycle I (prokaryotic) [PMID 10482501].

Some organisms do not have the enzyme 2-methylcitrate dehydratase. These organisms have a different version of the pathway, which is described in 2-methylcitrate cycle II.
